UMP biosynthesis via salvage pathway in Tetrapyrgos nigripes

Class: Pyrimidine metabolism. Proteins placed by automatic annotation (unreviewed entries).

Other members. Genes: D9758_003738 (A0A8H5GMH7)
